Galactose metabolism in Chimaeribacter californicus
Subsystem of 2060067.5 (emmamglass/ProbioticsAndWomensHealth), a genome-scale metabolic model of Chimaeribacter californicus. It holds 16 reactions and 28 genes.
The model file names no subsystems; reactions are grouped by the subsystem or pathway that their identifiers have in BiGG, VMH, KEGG or MetaCyc, so a group may be only a fragment of its pathway.
Identifiers like gwc:GWCH70_0704 are KEGG genes, often of other species, which seem to stand in for this genome's matching genes.

1. Sucrose Alpha-Glucohydrolase, EC 3.2.1.10, 3.2.1.20, 3.2.1.26
   Sucrose + H2O <-> D-Fructose + ALPHA-D-GLUCOSE  (cytosol)
   Genes: gwc:GWCH70_0704 or bage:BADSM9389_13700 or smac:SMDB11_0308 or kpj:N559_3834 or gsr:GS3922_12440 or sna:Snas_3307

2. Stachyose Fructohydrolase, EC 3.2.1.26
   Stachyose + H2O <-> Manninotriose + D-Fructose  (cytosol)
   Genes: kpj:N559_3834

3. Raffinose Fructohydrolase, EC 3.2.1.26
   Melitose + H2O <-> Melibiose + D-Fructose  (cytosol)
   Genes: kpj:N559_3834

4. Lactose galactohydrolase, EC 3.2.1.108
   H2O + beta-Lactose <-> beta D-Galactose + ALPHA-D-GLUCOSE  (cytosol)
   Genes: grc:GI584_08315 or slq:M495_16290

5. Protein-N(pai)-phosphohistidine:sugar N(pai)-phosphotransferase, EC 2.7.1.69
   beta-Lactose + Protein N-pros-phosphohistidine <-> Lactose-6-phosphate + Protein histidine  (cytosol)
   Genes: cac:CA_C2964 or sri:SELR_04240 or cac:CA_C2965 or schr:DWB92_03165 or spa:M6_Spy1642 or lct:BI355_1201

6. Protein-N(pai)-phosphohistidine:sugar N(pai)-phosphotransferase, EC 2.7.1.69
   Dulcose + Protein N-pros-phosphohistidine <-> Galactitol 1-phosphate + Protein histidine  (cytosol)
   Genes: sfw:WN53_06565 or sfw:WN53_06575 or sfw:WN53_06570

7. Galactitol-1-phosphate:NAD oxidoreductase, EC 1.1.1.-, 1.1.1.251
   NAD + Galactitol 1-phosphate <-> NADH + H+ + D-Tagatose 6-phosphate  (cytosol)
   Genes: rox:BV494_12380

8. CTP:D-Tagatose 6-phosphate 1-phosphotransferase, EC 2.7.1.11
   D-Tagatose 6-phosphate + CTP <-> H+ + CDP + D-Tagatose 1,6-biphosphate  (cytosol)
   Genes: srr:SerAS9_2212 or sfw:WN53_07110

9. D-Tagatose 1,6-Bisphosphate D-Glyceraldehyde-3-Phosphate-Lyase (Glycerone-Phosphate-Forming), EC 4.1.2.40
   D-Tagatose 1,6-biphosphate <-> Glycerone-phosphate + Glyceraldehyde3-phosphate  (cytosol)
   Genes: raq:Rahaq2_3538 or pay:PAU_00779

10. ITP:D-Tagatose 6-phosphate 1-phosphotransferase, EC 2.7.1.11
   ITP + D-Tagatose 6-phosphate <-> IDP + H+ + D-Tagatose 1,6-biphosphate  (cytosol)
   Genes: srr:SerAS9_2212 or sfw:WN53_07110

11. UTP:D-Tagatose 6-phosphate 1-phosphotransferase, EC 2.7.1.11
   UTP + D-Tagatose 6-phosphate <-> UDP + H+ + D-Tagatose 1,6-biphosphate  (cytosol)
   Genes: srr:SerAS9_2212 or sfw:WN53_07110

12. ATP:D-tagatose-6-phosphate 1-phosphotransferase, EC 2.7.1.11, 2.7.1.144, 2.7.1.56
   ATP + D-Tagatose 6-phosphate <-> ADP + H+ + D-Tagatose 1,6-biphosphate  (cytosol)
   Genes: srr:SerAS9_2212 or sfw:WN53_07110

13. 4-epimerase, EC 5.1.3.2
   UDP-glucose <-> UDP-galactose  (cytosol)
   Genes: mtu:Rv0806c or nwa:Nwat_0918 or pgz:C2E15_13490

14. UDP-D-galactopyranose furanomutase, EC 5.4.99.9
   UDP-galactose <-> UDP-D-galacto-1,4-furanose  (cytosol)
   Genes: sod:Sant_1936

15. UDPglucose:alpha-D-galactose-1-phosphate uridylyltransferase, EC 2.7.7.12
   UDP-glucose + D-Galactose 1-phosphate <-> UDP-galactose + Glucose-1-phosphate  (cytosol)
   Genes: eame:GXP68_14750

16. ATP:D-galactose 1-phosphotransferase, EC 2.7.1.6
   Galactose + ATP <-> D-Galactose 1-phosphate + ADP + H+  (cytosol)
   Genes: eame:GXP68_14755

Genes: gwc:GWCH70_0704, bage:BADSM9389_13700, smac:SMDB11_0308, kpj:N559_3834, gsr:GS3922_12440, sna:Snas_3307, cac:CA_C2964, sri:SELR_04240, cac:CA_C2965, schr:DWB92_03165, spa:M6_Spy1642, lct:BI355_1201, raq:Rahaq2_3538, pay:PAU_00779, sfw:WN53_06565, sfw:WN53_06575, sfw:WN53_06570, srr:SerAS9_2212, sfw:WN53_07110, mtu:Rv0806c, nwa:Nwat_0918, pgz:C2E15_13490, rox:BV494_12380, eame:GXP68_14755, grc:GI584_08315, slq:M495_16290, sod:Sant_1936, eame:GXP68_14750